Pathway: Lysine biosynthesis - Weissella paramesenteroides
KEGG pathway wpa00300
Organism: Weissella paramesenteroides (Prokaryotes > Bacteria > Bacilli > Weissella)
Derived from the reference map by orthology, which does not show that the pathway is active here.
Class: Metabolism > Amino acid metabolism

Lysine biosynthesis, acetyl-DAP pathway, aspartate => lysine (module M00525, partly present):
Step 1: L-Aspartate => 4-Phospho-L-aspartate. ATP + L-Aspartate <=> ADP + 4-Phospho-L-aspartate (R00480, EC 2.7.2.4). Catalysed by aspartate kinase: CO680_05200.
Step 2: 4-Phospho-L-aspartate => L-Aspartate 4-semialdehyde. L-Aspartate 4-semialdehyde + Orthophosphate + NADP+ <=> 4-Phospho-L-aspartate + NADPH + H+ (R02291, EC 1.2.1.11). Catalysed by aspartate-semialdehyde dehydrogenase: CO680_05160.
Step 3: L-Aspartate 4-semialdehyde => (2S,4S)-4-Hydroxy-2,3,4,5-tetrahydrodipicolinate. L-Aspartate 4-semialdehyde + Pyruvate <=> (2S,4S)-4-Hydroxy-2,3,4,5-tetrahydrodipicolinate + H2O (R10147, EC 4.3.3.7). Catalysed by 4-hydroxy-tetrahydrodipicolinate synthase: CO680_05175.
Step 4: (2S,4S)-4-Hydroxy-2,3,4,5-tetrahydrodipicolinate => 2,3,4,5-Tetrahydrodipicolinate. 2,3,4,5-Tetrahydrodipicolinate + NAD+ + H2O <=> (2S,4S)-4-Hydroxy-2,3,4,5-tetrahydrodipicolinate + NADH + H+ (R04198, EC 1.17.1.8). Catalysed by 4-hydroxy-tetrahydrodipicolinate reductase: CO680_05170. Alternatively: 2,3,4,5-Tetrahydrodipicolinate + NADP+ + H2O <=> (2S,4S)-4-Hydroxy-2,3,4,5-tetrahydrodipicolinate + NADPH + H+ (R04199, EC 1.17.1.8). Catalysed by 4-hydroxy-tetrahydrodipicolinate reductase: CO680_05170.
Step 5: 2,3,4,5-Tetrahydrodipicolinate => N-Acetyl-L-2-amino-6-oxopimelate. Reaction R04364. No gene is listed for this step.
Step 6: N-Acetyl-L-2-amino-6-oxopimelate => N6-Acetyl-LL-2,6-diaminoheptanedioate. N6-Acetyl-LL-2,6-diaminoheptanedioate + 2-Oxoglutarate <=> N-Acetyl-L-2-amino-6-oxopimelate + L-Glutamate (R04467, EC 2.6.1.-). Catalysed by aminotransferase: CO680_05145, CO680_05165, CO680_08830, CO680_08535.
Step 7: N6-Acetyl-LL-2,6-diaminoheptanedioate <=> LL-2,6-Diaminoheptanedioate. N6-Acetyl-LL-2,6-diaminoheptanedioate + H2O <=> Acetate + LL-2,6-Diaminoheptanedioate (R02733, EC 3.5.1.47). Catalysed by N-acetyldiaminopimelate deacetylase: CO680_05180.
Step 8: LL-2,6-Diaminoheptanedioate <=> meso-2,6-Diaminoheptanedioate. Reaction R02735. No gene is listed for this step.
Step 9: meso-2,6-Diaminoheptanedioate => L-Lysine. meso-2,6-Diaminoheptanedioate <=> L-Lysine + CO2 (R00451, EC 4.1.1.20). Catalysed by diaminopimelate decarboxylase: lysA (CO680_05190).

Lysine biosynthesis, succinyl-DAP pathway, aspartate => lysine (module M00016, partly present):
Step 1: L-Aspartate => 4-Phospho-L-aspartate. Reaction R00480 (CO680_05200), as in step 1 of module M00525.
Step 2: 4-Phospho-L-aspartate => L-Aspartate 4-semialdehyde. Reaction R02291 (CO680_05160), as in step 2 of module M00525.
Step 3: L-Aspartate 4-semialdehyde => (2S,4S)-4-Hydroxy-2,3,4,5-tetrahydrodipicolinate. Reaction R10147 (CO680_05175), as in step 3 of module M00525.
Step 4: (2S,4S)-4-Hydroxy-2,3,4,5-tetrahydrodipicolinate => 2,3,4,5-Tetrahydrodipicolinate. Reaction R04198 (CO680_05170), as in step 4 of module M00525. Alternatively: Reaction R04199 (CO680_05170), as in step 4 of module M00525.
Step 5: 2,3,4,5-Tetrahydrodipicolinate => N-Succinyl-2-L-amino-6-oxoheptanedioate. Succinyl-CoA + 2,3,4,5-Tetrahydrodipicolinate + H2O <=> CoA + N-Succinyl-2-L-amino-6-oxoheptanedioate (R04365, EC 2.3.1.117). Catalysed by 2,3,4,5-tetrahydropyridine-2,6-dicarboxylate N-succinyltransferase: dapD (CO680_05185).
Step 6: N-Succinyl-2-L-amino-6-oxoheptanedioate <=> N-Succinyl-LL-2,6-diaminoheptanedioate. Reaction R04475. No gene is listed for this step.
Step 7: N-Succinyl-LL-2,6-diaminoheptanedioate => LL-2,6-Diaminoheptanedioate. N-Succinyl-LL-2,6-diaminoheptanedioate + H2O <=> Succinate + LL-2,6-Diaminoheptanedioate (R02734, EC 3.5.1.18). Catalysed by succinyl-diaminopimelate desuccinylase: CO680_00570.
Step 8: LL-2,6-Diaminoheptanedioate <=> meso-2,6-Diaminoheptanedioate. Reaction R02735. No gene is listed for this step.
Step 9: meso-2,6-Diaminoheptanedioate => L-Lysine. Reaction R00451 (lysA), as in step 9 of module M00525.

Further reactions:
- meso-2,6-Diaminoheptanedioate => UDP-N-acetylmuramoyl-L-alanyl-gamma-D-glutamyl-meso-2,6-diaminopimelate. ATP + UDP-N-acetylmuramoyl-L-alanyl-D-glutamate + meso-2,6-Diaminoheptanedioate <=> ADP + Orthophosphate + UDP-N-acetylmuramoyl-L-alanyl-gamma-D-glutamyl-meso-2,6-diaminopimelate (R02788, EC 6.3.2.13). Catalysed by UDP-N-acetylmuramoyl-L-alanyl-D-glutamate--2,6-diaminopimelate ligase: CO680_04985.
- UDP-N-acetylmuramoyl-L-alanyl-gamma-D-glutamyl-meso-2,6-diaminopimelate => UDP-N-acetylmuramoyl-L-alanyl-D-glutamyl-6-carboxy-L-lysyl-D-alanyl-D-alanine. ATP + UDP-N-acetylmuramoyl-L-alanyl-gamma-D-glutamyl-meso-2,6-diaminopimelate + D-Alanyl-D-alanine <=> ADP + Orthophosphate + UDP-N-acetylmuramoyl-L-alanyl-D-glutamyl-6-carboxy-L-lysyl-D-alanyl-D-alanine (R04617, EC 6.3.2.10). Catalysed by UDP-N-acetylmuramoyl-tripeptide--D-alanyl-D-alanine ligase: CO680_06435.
- L-Homoserine <=> L-Aspartate 4-semialdehyde. L-Homoserine + NAD+ <=> L-Aspartate 4-semialdehyde + NADH + H+ (R01773, EC 1.1.1.3). Catalysed by homoserine dehydrogenase: CO680_08335.
- L-Homoserine <=> L-Aspartate 4-semialdehyde. L-Homoserine + NADP+ <=> L-Aspartate 4-semialdehyde + NADPH + H+ (R01775, EC 1.1.1.3). Catalysed by homoserine dehydrogenase: CO680_08335.
